Peptidoglycan biosynthesis in Alloiococcus otitis ATCC 51267

Class: Cell wall biogenesis. Proteins placed by automatic annotation (unreviewed entries).

Member: D-alanine--D-alanine ligase (EC 6.3.2.4). Genes: ddl (HMPREF9698_00916, K9ECN2)
  2 D-alanine + ATP = D-alanyl-D-alanine + ADP + phosphate + H(+) [RHEA:11224]
Member: UDP-N-acetylmuramate dehydrogenase (EC 1.3.1.98). Genes: murB (HMPREF9698_01412, K9EBP7)
  UDP-N-acetyl-alpha-D-muramate + NADP(+) = UDP-N-acetyl-3-O-(1-carboxyvinyl)-alpha-D-glucosamine + NADPH + H(+) [RHEA:12248]
Member: glutamate racemase (EC 5.1.1.3). Genes: murI (HMPREF9698_01209, K9EQ77)
  L-glutamate = D-glutamate [RHEA:12813]
Member: UDP-N-acetylmuramoyl-L-alanine--D-glutamate ligase (EC 6.3.2.9). Genes: murD (HMPREF9698_00110, K9ETX7)
  UDP-N-acetyl-alpha-D-muramoyl-L-alanine + D-glutamate + ATP = UDP-N-acetyl-alpha-D-muramoyl-L-alanyl-D-glutamate + ADP + phosphate + H(+) [RHEA:16429]
Member: UDP-N-acetylglucosamine 1-carboxyvinyltransferase (EC 2.5.1.7). Genes: murA (HMPREF9698_00913, K9EA91), murA (HMPREF9698_01033, K9ECE1)
  phosphoenolpyruvate + UDP-N-acetyl-alpha-D-glucosamine = UDP-N-acetyl-3-O-(1-carboxyvinyl)-alpha-D-glucosamine + phosphate [RHEA:18681]
Member: phospho-N-acetylmuramoyl-pentapeptide-transferase (EC 2.7.8.13). Genes: mraY (HMPREF9698_00109, K9EEY3)
  UDP-N-acetyl-alpha-D-muramoyl-L-alanyl-gamma-D-glutamyl-L-lysyl-D-alanyl-D-alanine + di-trans,octa-cis-undecaprenyl phosphate = Mur2Ac(oyl-L-Ala-gamma-D-Glu-L-Lys-D-Ala-D-Ala)-di-trans,octa-cis-undecaprenyl diphosphate + UMP [RHEA:21920]
Member: undecaprenyldiphospho-muramoylpentapeptide beta-N-acetylglucosaminyltransferase (EC 2.4.1.227). Genes: murG (HMPREF9698_00111, K9ECM4)
  Mur2Ac(oyl-L-Ala-gamma-D-Glu-L-Lys-D-Ala-D-Ala)-di-trans,octa-cis-undecaprenyl diphosphate + UDP-N-acetyl-alpha-D-glucosamine = beta-D-GlcNAc-(1->4)-Mur2Ac(oyl-L-Ala-gamma-D-Glu-L-Lys-D-Ala-D-Ala)-di-trans,octa-cis-undecaprenyl diphosphate + UDP + H(+) [RHEA:23192]
Member: UDP-N-acetylmuramate--L-alanine ligase (EC 6.3.2.8). Genes: murC (HMPREF9698_00045, K9EZ28)
  UDP-N-acetyl-alpha-D-muramate + L-alanine + ATP = UDP-N-acetyl-alpha-D-muramoyl-L-alanine + ADP + phosphate + H(+) [RHEA:23372]
Member: UDP-N-acetylmuramoyl-tripeptide--D-alanyl-D-alanine ligase (EC 6.3.2.10). Genes: murF (HMPREF9698_00917, K9ERP8)
  D-alanyl-D-alanine + UDP-N-acetyl-alpha-D-muramoyl-L-alanyl-gamma-D-glutamyl-meso-2,6-diaminopimelate + ATP = UDP-N-acetyl-alpha-D-muramoyl-L-alanyl-gamma-D-glutamyl-meso-2,6-diaminopimeloyl-D-alanyl-D-alanine + ADP + phosphate + H(+) [RHEA:28374]
  UDP-N-acetyl-alpha-D-muramoyl-L-alanyl-gamma-D-glutamyl-L-lysine + D-alanyl-D-alanine + ATP = UDP-N-acetyl-alpha-D-muramoyl-L-alanyl-gamma-D-glutamyl-L-lysyl-D-alanyl-D-alanine + ADP + phosphate + H(+) [RHEA:16085]
Other members. Genes: HMPREF9698_00531 (K9EXK1)
